AGORA2 Shigella sonnei FDAARGOS 71: ROS detoxification
Organism: Shigella sonnei FDAARGOS 71
3 reactions and 6 genes.

1. Superoxide Dismutase (SPODM), EC 1.15.1.1
   2 H+ + 2 superoxide → Hydrogen peroxide + O2  (cytosol)
   Genes: Shigella_sonnei_FDAARGOS_71__.RAST.CDS.2045 or Shigella_sonnei_FDAARGOS_71__.RAST.CDS.4172 or Shigella_sonnei_FDAARGOS_71__.RAST.CDS.4184
   KEGG R00275; MetaNetX MNXR104498

2. hydrogen peroxide reductase (thioredoxin) (THIORDXi), EC 1.11.1.7
   Hydrogen peroxide + Reduced thioredoxin → 2 H2O + Oxidized thioredoxin  (cytosol)
   Genes: Shigella_sonnei_FDAARGOS_71__.RAST.CDS.1905
   MetaNetX MNXR84323

3. Hydrogen-Peroxide:Hydrogen-Peroxide Oxidoreductase Ec:1.11.1.6 (r0010)
   2 Hydrogen peroxide → 2 H2O + O2  (cytosol)
   Genes: Shigella_sonnei_FDAARGOS_71__.RAST.CDS.4094 or Shigella_sonnei_FDAARGOS_71__.RAST.CDS.2088
   MetaNetX MNXR1045

Genes: Shigella_sonnei_FDAARGOS_71__.RAST.CDS.2045, Shigella_sonnei_FDAARGOS_71__.RAST.CDS.4172, Shigella_sonnei_FDAARGOS_71__.RAST.CDS.4184, Shigella_sonnei_FDAARGOS_71__.RAST.CDS.1905, Shigella_sonnei_FDAARGOS_71__.RAST.CDS.4094, Shigella_sonnei_FDAARGOS_71__.RAST.CDS.2088